# Rasip1
Organism: Mus musculus (translated from human by orthology)
Identifier: Q3U0S6
Protein name: Ras-interacting protein 1

Regulation collected from pathway and interaction resources:
Ar (Androgen receptor) regulates transcription of Rasip1 [HTRIdb; PMID 20610535]
Binding partners, no direction known: Hras [HPRD, InnateDB, Lit-BM-17; PMID 15031288]; Rap2a [HPRD, InnateDB; PMID 15031288]